EMBL GEMs Methylosarcina lacus LW14: Nitrogen metabolism
Organism: Methylosarcina lacus LW14
10 reactions and 9 genes.
The model file names no subsystems; reactions are grouped by the subsystem or pathway that their identifiers have in BiGG, VMH, KEGG or MetaCyc, so a group may be only a fragment of its pathway.

1. Agmatine deaminase (AGMDA), EC 3.5.3.12
   Agmatine + H2O -> H+ + Ammonium + N-Carbamoylputrescine  (cytosol)
   Genes: WP_024297472.1

2. N-carbamoylputrescine amidohydrolase (CBPAH)
   2 H+ + 2 H2O + N-Carbamoylputrescine -> Bicarbonate + Ammonium + Putrescine  (cytosol)
   Genes: WP_024298263.1

3. Cyanate aminohydrolase (CYNTAH), EC 4.2.1.104
   Cyanate + 3 H+ + Bicarbonate -> 2 CO2 + Ammonium  (cytosol)
   Genes: WP_024299829.1

4. Carbamate kinase (CBMKr), EC 2.7.2.2
   ATP + CO2 + Ammonium <-> ADP + Carbamoyl phosphate + 2 H+  (cytosol)
   Genes: WP_024297364.1

5. GLYCL 2 (GLYCL_2), EC 2.1.2.10
   CO2 + 5,10-Methylenetetrahydrofolate + NADH + Ammonium -> Glycine + NAD+ + 5,6,7,8-Tetrahydrofolate  (cytosol)
   Genes: WP_024296600.1

6. Carboxylic acid dissociation (H2CO3D)
   CO2 + H2O <-> Carbonic acid  (cytosol)
   Genes: WP_024300023.1

7. Ferredoxin-nitrate reductase (NAR_syn), EC 1.7.7.2
   2 H+ + Nitrate + 2 Reduced ferredoxin -> H2O + Nitrite + 2 Oxidized ferredoxin  (cytosol)
   Genes: WP_024298511.1

8. Nitric oxide reductase (rubredoxin) (NORRDX)
   2 H+ + 2 Nitric oxide + 2 Rubredoxin reduced -> H2O + Nitrous oxide + 2 Rubredoxin oxidized  (cytosol)

9. Nitrous oxide reductase (nadh) (N2OR), EC 1.7.99.6
   H+ + Nitrous oxide + NADH -> H2O + NAD+ + Nitrogen  (cytosol)
   Genes: WP_024298875.1

10. Nitric Oxide reductase (cytochrome b) periplasmic (NORZpp)
   Menaquinol 8 [cytosol] + 2 Nitric oxide [periplasm] -> Menaquinone 8 [cytosol] + H2O [periplasm] + Nitrous oxide [periplasm]
   Genes: WP_024297749.1

Genes: WP_024297472.1, WP_024297364.1, WP_024298263.1, WP_024299829.1, WP_024296600.1, WP_024300023.1, WP_024298875.1, WP_024298511.1, WP_024297749.1